Alpha-ribazole biosynthesis in Catellatospora bangladeshensis

Class: Nucleoside biosynthesis. Proteins placed by automatic annotation (unreviewed entries).

Sub-pathway: alpha-ribazole from 5,6-dimethylbenzimidazole
Step 1 of 2: nicotinate-nucleotide--dimethylbenzimidazole phosphoribosyltransferase (EC 2.4.2.21). Genes: cobT (Cba03nite_64300, A0A8J3JQI5)
  5,6-dimethylbenzimidazole + nicotinate beta-D-ribonucleotide = alpha-ribazole 5'-phosphate + nicotinate + H(+) [RHEA:11196]
